Organism: Streptohalobacillus salinus. Proteins placed by automatic annotation (unreviewed entries).

Sub-pathway: L-threonine from L-aspartate
Step 1 of 5: aspartate kinase (EC 2.7.2.4). Genes: DES38_10262 (A0A2V3WGH3), DES38_104111 (A0A2V3WSI0)
  L-aspartate + ATP = 4-phospho-L-aspartate + ADP [RHEA:23776]
Step 2 of 5: aspartate-semialdehyde dehydrogenase (EC 1.2.1.11). Genes: asd (DES38_10263, A0A2V3WU48)
  L-aspartate 4-semialdehyde + phosphate + NADP(+) = 4-phospho-L-aspartate + NADPH + H(+) [RHEA:24284]
Step 3 of 5: homoserine dehydrogenase (EC 1.1.1.3). Genes: DES38_10518 (A0A2V3WRR8)
  L-homoserine + NADP(+) = L-aspartate 4-semialdehyde + NADPH + H(+) [RHEA:15761]
Step 4 of 5: homoserine kinase (EC 2.7.1.39). Genes: thrB (DES38_10516, A0A2V3WAG5)
  L-homoserine + ATP = O-phospho-L-homoserine + ADP + H(+) [RHEA:13985]
Step 5 of 5: threonine synthase (EC 4.2.3.1). Genes: DES38_10517 (A0A2V3WE81)
  O-phospho-L-homoserine + H2O = L-threonine + phosphate [RHEA:10840]

Pathway: L-threonine biosynthesis (amino-acid biosynthesis) in Streptohalobacillus salinus.
